UMP biosynthesis via de novo pathway in Chitinophaga terrae (ex Kim and Jung 2007)

Class: Pyrimidine metabolism. Proteins placed by automatic annotation (unreviewed entries).

Sub-pathway: (S)-dihydroorotate from bicarbonate
Step 1 of 3: carbamoyl-phosphate synthase (glutamine-hydrolyzing) (EC 6.3.5.5); glutaminase (EC 3.5.1.2). Genes: carA (SAMN05660909_01535, A0A1H4A8Z3)
  hydrogencarbonate + L-glutamine + 2 ATP + H2O = carbamoyl phosphate + L-glutamate + 2 ADP + phosphate + 2 H(+) [RHEA:18633]
  L-glutamine + H2O = L-glutamate + NH4(+) [RHEA:15889]
Step 2 of 3: aspartate carbamoyltransferase (EC 2.1.3.2). Genes: pyrB (SAMN05660909_01858, A0A1H4B3H5)
  carbamoyl phosphate + L-aspartate = N-carbamoyl-L-aspartate + phosphate + H(+) [RHEA:20013]

Sub-pathway: orotate from (S)-dihydroorotate (quinone route)
Step 1 of 1: dihydroorotate dehydrogenase (quinone) (EC 1.3.5.2). Genes: pyrD (SAMN05660909_05490, A0A1H4GLM0)
  (S)-dihydroorotate + a quinone = orotate + a quinol [RHEA:30187]

Sub-pathway: UMP from orotate
Step 1 of 2: orotate phosphoribosyltransferase (EC 2.4.2.10). Genes: pyrE (SAMN05660909_00148, A0A1H3X011)
  orotidine 5'-phosphate + diphosphate = orotate + 5-phospho-alpha-D-ribose 1-diphosphate [RHEA:10380]
Step 2 of 2: orotidine-5'-phosphate decarboxylase (EC 4.1.1.23). Genes: SAMN05660909_02341 (A0A1H4BYU8)
  orotidine 5'-phosphate + H(+) = UMP + CO2 [RHEA:11596]
